# Phytohormone action > signalling peptides > NCRP (non-cysteine-rich-peptide) category

Organism: Oryza sativa ssp. indica
Source: MapMan bin assignment (PLAZA 5.0)

Phytohormone action > signalling peptides > NCRP (non-cysteine-rich-peptide) category > PIP/PIPL-peptide activity (2):
OsR498G0611640900.01 OsR498G1222161300.01

Phytohormone action > signalling peptides > NCRP (non-cysteine-rich-peptide) category > CLE-peptide activity (10):
- OsR498G0101092800.01
- OsR498G0203578500.01
- OsR498G0204398000.01
- OsR498G0205037700.01
- OsR498G0409422600.01
- OsR498G0511139200.01
- OsR498G0511169000.01
- OsR498G0511178900.01
- OsR498G0713682400.01
- OsR498G1018999600.01

Phytohormone action > signalling peptides > NCRP (non-cysteine-rich-peptide) category > IMA/FEP-peptide activity (2):
OsR498G0713495300.01 OsR498G0101648200.01

Phytohormone action > signalling peptides > NCRP (non-cysteine-rich-peptide) category > PNP-peptide activity (5):
- OsR498G0816343000.01
- OsR498G0917667700.01
- OsR498G0917668100.01
- OsR498G0613213400.01
- OsR498G0917666300.01

Phytohormone action > signalling peptides > NCRP (non-cysteine-rich-peptide) category > phytosulfokine activity (10):
OsR498G0202850700.01, OsR498G0204364800.01, OsR498G0305519700.01, OsR498G0306779900.01, OsR498G0409468600.01, OsR498G0613016200.01, OsR498G0713374900.01, OsR498G1119418100.01, OsR498G1120348100.01, OsR498G1220938900.01

Phytohormone action > signalling peptides > NCRP (non-cysteine-rich-peptide) category > CEP-peptide activity (4):
- OsR498G0102446100.01
- OsR498G0816299700.01
- OsR498G1119656400.01
- OsR498G1222162300.01

Phytohormone action > signalling peptides > NCRP (non-cysteine-rich-peptide) category > CIF-peptide activity (5):
OsR498G0305429000.01, OsR498G0100592700.01, OsR498G0509827700.01, OsR498G0714359600.01, OsR498G1119959400.01

Phytohormone action > signalling peptides > NCRP (non-cysteine-rich-peptide) category > IDL-peptide activity (4):
OsR498G0100512300.01 OsR498G0815955000.01 OsR498G0408553000.01 OsR498G0917161200.01

Phytohormone action > signalling peptides > NCRP (non-cysteine-rich-peptide) category > DVL/ROT-peptide activity (7):
- OsR498G0510981800.01
- OsR498G0102318100.01
- OsR498G0509858900.01
- OsR498G1221919700.01
- OsR498G1120773300.01
- OsR498G0102777400.01
- OsR498G0101148100.01

Phytohormone action > signalling peptides > NCRP (non-cysteine-rich-peptide) category > TDL-peptide activity (4):
OsR498G0102576500.01, OsR498G1221579700.01, OsR498G1018384500.01, OsR498G0203145000.01

Phytohormone action > signalling peptides > NCRP (non-cysteine-rich-peptide) category > GLV/RGF/CLEL-peptide activity (6):
OsR498G0100236300.01, OsR498G0407514500.01, OsR498G0509825300.01, OsR498G0612858800.01, OsR498G0816372100.01, OsR498G0917690700.01

Phytohormone action > signalling peptides > NCRP (non-cysteine-rich-peptide) category > CLE-TDIF-peptide activity (1):
OsR498G0204981200.01

Identifier: 11.10.1
Parent bin: Phytohormone action > signalling peptides
Child terms with annotated genes: Phytohormone action > signalling peptides > NCRP (non-cysteine-rich-peptide) category > PIP/PIPL-peptide activity (2); Phytohormone action > signalling peptides > NCRP (non-cysteine-rich-peptide) category > CLE-peptide activity (10); Phytohormone action > signalling peptides > NCRP (non-cysteine-rich-peptide) category > IMA/FEP-peptide activity (2); Phytohormone action > signalling peptides > NCRP (non-cysteine-rich-peptide) category > PNP-peptide activity (5); Phytohormone action > signalling peptides > NCRP (non-cysteine-rich-peptide) category > phytosulfokine activity (10); Phytohormone action > signalling peptides > NCRP (non-cysteine-rich-peptide) category > CEP-peptide activity (4); Phytohormone action > signalling peptides > NCRP (non-cysteine-rich-peptide) category > CIF-peptide activity (5); Phytohormone action > signalling peptides > NCRP (non-cysteine-rich-peptide) category > IDL-peptide activity (4); Phytohormone action > signalling peptides > NCRP (non-cysteine-rich-peptide) category > DVL/ROT-peptide activity (7); Phytohormone action > signalling peptides > NCRP (non-cysteine-rich-peptide) category > TDL-peptide activity (4); Phytohormone action > signalling peptides > NCRP (non-cysteine-rich-peptide) category > GLV/RGF/CLEL-peptide activity (6); Phytohormone action > signalling peptides > NCRP (non-cysteine-rich-peptide) category > CLE-TDIF-peptide activity (1)
